NAD(+) biosynthesis in Puia dinghuensis

Class: Cofactor biosynthesis. Proteins placed by automatic annotation (unreviewed entries).

Sub-pathway: iminoaspartate from L-aspartate (oxidase route)
Step 1 of 1: L-aspartate oxidase (EC 1.4.3.16). Genes: GCM10011511_35410 (A0A8J2UFM5)
  L-aspartate + O2 = iminosuccinate + H2O2 [RHEA:25876]

Sub-pathway: quinolinate from L-kynurenine
Step 2 of 3: kynureninase (EC 3.7.1.3). Genes: kynU (GCM10011511_51780, A0A8J2XW70)
  3-hydroxy-L-kynurenine + H2O = 3-hydroxyanthranilate + L-alanine + H(+) [RHEA:25143]
  L-kynurenine + H2O = anthranilate + L-alanine + H(+) [RHEA:16813]

Sub-pathway: quinolinate from iminoaspartate
Step 1 of 1: quinolinate synthase (EC 2.5.1.72). Genes: nadA (GCM10011511_37910, A0A8J2XSN8)
  iminosuccinate + dihydroxyacetone phosphate = quinolinate + phosphate + 2 H2O + H(+) [RHEA:25888]

Sub-pathway: nicotinate D-ribonucleotide from quinolinate
Step 1 of 1: nicotinate-nucleotide diphosphorylase (carboxylating) (EC 2.4.2.19). Genes: GCM10011511_34140 (A0A8J2UFB6)
  nicotinate beta-D-ribonucleotide + CO2 + diphosphate = quinolinate + 5-phospho-alpha-D-ribose 1-diphosphate + 2 H(+) [RHEA:12733]

Sub-pathway: deamido-NAD(+) from nicotinate D-ribonucleotide
Step 1 of 1: nicotinate-nucleotide adenylyltransferase (EC 2.7.7.18). Genes: nadD (GCM10011511_37870, A0A8J2XV76)
  nicotinate beta-D-ribonucleotide + ATP + H(+) = deamido-NAD(+) + diphosphate [RHEA:22860]

Sub-pathway: NAD(+) from deamido-NAD(+) (L-Gln route)
Step 1 of 1: NAD(+) synthase (glutamine-hydrolyzing) (EC 6.3.5.1). Genes: nadE (GCM10011511_42170, A0A8J2UGG2)
  deamido-NAD(+) + L-glutamine + ATP + H2O = L-glutamate + AMP + diphosphate + NAD(+) + H(+) [RHEA:24384]
